Organism: Peribacillus loiseleuriae. Proteins placed by automatic annotation (unreviewed entries).

Sub-pathway: L-histidine from 5-phospho-alpha-D-ribose 1-diphosphate
Step 1 of 9: ATP phosphoribosyltransferase (EC 2.4.2.17). Genes: hisG (AC625_21540, A0A0K9GYV5)
  1-(5-phospho-beta-D-ribosyl)-ATP + diphosphate = 5-phospho-alpha-D-ribose 1-diphosphate + ATP [RHEA:18473]
Step 3 of 9: phosphoribosyl-AMP cyclohydrolase (EC 3.5.4.19); phosphoribosyl-ATP diphosphatase (EC 3.6.1.31). Genes: hisI (AC625_21510, A0A0K9GYU8)
  1-(5-phospho-beta-D-ribosyl)-5'-AMP + H2O = 1-(5-phospho-beta-D-ribosyl)-5-[(5-phospho-beta-D-ribosylamino)methylideneamino]imidazole-4-carboxamide [RHEA:20049]
  1-(5-phospho-beta-D-ribosyl)-ATP + H2O = 1-(5-phospho-beta-D-ribosyl)-5'-AMP + diphosphate + H(+) [RHEA:22828]
Step 4 of 9: 1-(5-phosphoribosyl)-5-[(5-phosphoribosylamino)methylideneamino]imidazole-4-carboxamide isomerase (EC 5.3.1.16). Genes: hisA (AC625_21520, A0A0K9GZT6)
  1-(5-phospho-beta-D-ribosyl)-5-[(5-phospho-beta-D-ribosylamino)methylideneamino]imidazole-4-carboxamide = 5-[(5-phospho-1-deoxy-D-ribulos-1-ylimino)methylamino]-1-(5-phospho-beta-D-ribosyl)imidazole-4-carboxamide [RHEA:15469]
Step 5 of 9: imidazole glycerol-phosphate synthase (EC 4.3.2.10). Genes: hisF (AC625_21515, A0A0K9GYV0)
  5-[(5-phospho-1-deoxy-D-ribulos-1-ylimino)methylamino]-1-(5-phospho-beta-D-ribosyl)imidazole-4-carboxamide + L-glutamine = D-erythro-1-(imidazol-4-yl)glycerol 3-phosphate + 5-amino-1-(5-phospho-beta-D-ribosyl)imidazole-4-carboxamide + L-glutamate + H(+) [RHEA:24793]
Step 5 of 9: imidazole glycerol-phosphate synthase (EC 4.3.2.10); glutaminase (EC 3.5.1.2). Genes: hisH (AC625_21525, A0A0K9GYR4)
  5-[(5-phospho-1-deoxy-D-ribulos-1-ylimino)methylamino]-1-(5-phospho-beta-D-ribosyl)imidazole-4-carboxamide + L-glutamine = D-erythro-1-(imidazol-4-yl)glycerol 3-phosphate + 5-amino-1-(5-phospho-beta-D-ribosyl)imidazole-4-carboxamide + L-glutamate + H(+) [RHEA:24793]
  L-glutamine + H2O = L-glutamate + NH4(+) [RHEA:15889]
Step 6 of 9: imidazoleglycerol-phosphate dehydratase (EC 4.2.1.19). Genes: hisB (AC625_21530, A0A0K9GYI5)
  D-erythro-1-(imidazol-4-yl)glycerol 3-phosphate = 3-(imidazol-4-yl)-2-oxopropyl phosphate + H2O [RHEA:11040]
Step 7 of 9: histidinol-phosphate transaminase (EC 2.6.1.9). Genes: hisC (AC625_14705, A0A0K9GWG4)
  L-histidinol phosphate + 2-oxoglutarate = 3-(imidazol-4-yl)-2-oxopropyl phosphate + L-glutamate [RHEA:23744]
Step 8 of 9: histidinol-phosphatase (EC 3.1.3.15). Genes: AC625_01985 (A0A0K9GP57), AC625_18385 (A0A0K9GX47), AC625_19230 (A0A0K9GYT2)
  L-histidinol phosphate + H2O = L-histidinol + phosphate [RHEA:14465]
Step 9 of 9: histidinol dehydrogenase (EC 1.1.1.23). Genes: hisD (AC625_21535, A0A0K9GYV2)
  L-histidinol + 2 NAD(+) + H2O = L-histidine + 2 NADH + 3 H(+) [RHEA:20641]

Not placed at a step:
Other members. Genes: hisZ (AC625_21545, A0A0K9GZU3)

Pathway: L-histidine biosynthesis (amino-acid biosynthesis) in Peribacillus loiseleuriae.
